Valine, leucine and isoleucine biosynthesis - Streptomyces alfalfae
KEGG pathway ssia00290
Organism: Streptomyces alfalfae (Prokaryotes > Bacteria > Actinomycetota > Streptomyces)
The steps and any description are KEGG's general ones. This genome's genes are matched to them by orthology.
Class: Metabolism > Amino acid metabolism

## Valine/isoleucine biosynthesis, pyruvate => valine / 2-oxobutanoate => isoleucine (module M00019, complete in this genome)
1) Pyruvate => (S)-2-Acetolactate. (S)-2-Acetolactate + CO2 <=> 2 Pyruvate (R00226, EC 2.2.1.6). Catalysed by acetolactate synthase I/II/III large subunit: A7J05_11280, A7J05_23425; acetolactate synthase I/III small subunit: A7J05_11275.
2) (S)-2-Acetolactate <=> 3-Hydroxy-3-methyl-2-oxobutanoic acid (R05071, EC 1.1.1.86). Catalysed by ketol-acid reductoisomerase: A7J05_11270.
3) 3-Hydroxy-3-methyl-2-oxobutanoic acid <=> (R)-2,3-Dihydroxy-3-methylbutanoate. (R)-2,3-Dihydroxy-3-methylbutanoate + NADP+ <=> 3-Hydroxy-3-methyl-2-oxobutanoic acid + NADPH + H+ (R04440, EC 1.1.1.86). Catalysed by ketol-acid reductoisomerase: A7J05_11270.
Alternative to steps 2-3: (S)-2-Acetolactate => (R)-2,3-Dihydroxy-3-methylbutanoate. (R)-2,3-Dihydroxy-3-methylbutanoate + NADP+ <=> (S)-2-Acetolactate + NADPH + H+ (R04439, EC 1.1.1.86). Catalysed by ketol-acid reductoisomerase: A7J05_11270.
4) (R)-2,3-Dihydroxy-3-methylbutanoate => 3-Methyl-2-oxobutanoic acid. (R)-2,3-Dihydroxy-3-methylbutanoate <=> 3-Methyl-2-oxobutanoic acid + H2O (R04441, EC 4.2.1.9). Catalysed by dihydroxy-acid dehydratase: A7J05_16050.
5) 3-Methyl-2-oxobutanoic acid => L-Valine. L-Valine + 2-Oxoglutarate <=> 3-Methyl-2-oxobutanoic acid + L-Glutamate (R01214, EC 2.6.1.42). Catalysed by branched-chain amino acid aminotransferase: A7J05_03120, A7J05_11205, A7J05_29365.
6) New starting compound: 2-Oxobutanoate => (S)-2-Aceto-2-hydroxybutanoate. Pyruvate + 2-Oxobutanoate <=> (S)-2-Aceto-2-hydroxybutanoate + CO2 (R08648, EC 2.2.1.6). Catalysed by acetolactate synthase I/II/III large subunit: A7J05_11280, A7J05_23425; acetolactate synthase I/III small subunit: A7J05_11275.
7) (S)-2-Aceto-2-hydroxybutanoate <=> (R)-3-Hydroxy-3-methyl-2-oxopentanoate (R05069, EC 1.1.1.86). Catalysed by ketol-acid reductoisomerase: A7J05_11270.
8) (R)-3-Hydroxy-3-methyl-2-oxopentanoate <=> (R)-2,3-Dihydroxy-3-methylpentanoate. (R)-2,3-Dihydroxy-3-methylpentanoate + NADP+ <=> (R)-3-Hydroxy-3-methyl-2-oxopentanoate + NADPH + H+ (R05068, EC 1.1.1.86). Catalysed by ketol-acid reductoisomerase: A7J05_11270.
9) (R)-2,3-Dihydroxy-3-methylpentanoate => (S)-3-Methyl-2-oxopentanoic acid. (R)-2,3-Dihydroxy-3-methylpentanoate <=> (S)-3-Methyl-2-oxopentanoic acid + H2O (R05070, EC 4.2.1.9). Catalysed by dihydroxy-acid dehydratase: A7J05_16050.
10) (S)-3-Methyl-2-oxopentanoic acid => L-Isoleucine. L-Isoleucine + 2-Oxoglutarate <=> (S)-3-Methyl-2-oxopentanoic acid + L-Glutamate (R02199, EC 2.6.1.42). Catalysed by branched-chain amino acid aminotransferase: A7J05_03120, A7J05_11205, A7J05_29365.

## Leucine biosynthesis, 2-oxoisovalerate => 2-oxoisocaproate (module M00432, complete in this genome)
1) 3-Methyl-2-oxobutanoic acid + Acetyl-CoA => alpha-Isopropylmalate. alpha-Isopropylmalate + CoA <=> Acetyl-CoA + 3-Methyl-2-oxobutanoic acid + H2O (R01213, EC 2.3.3.13). Catalysed by 2-isopropylmalate synthase: A7J05_03140, A7J05_11160, A7J05_11500, A7J05_24430.
2) alpha-Isopropylmalate <=> (2R,3S)-3-Isopropylmalate. alpha-Isopropylmalate <=> 2-Isopropylmaleate + H2O (R03968, EC 4.2.1.33). Catalysed by 3-isopropylmalate/(R)-2-methylmalate dehydratase large subunit: A7J05_03130, A7J05_11015; 3-isopropylmalate/(R)-2-methylmalate dehydratase small subunit: A7J05_03125, A7J05_11010. Then: (2R,3S)-3-Isopropylmalate <=> 2-Isopropylmaleate + H2O (R04001, EC 4.2.1.33). Catalysed by 3-isopropylmalate/(R)-2-methylmalate dehydratase large subunit: A7J05_03130, A7J05_11015; 3-isopropylmalate/(R)-2-methylmalate dehydratase small subunit: A7J05_03125, A7J05_11010.
3) (2R,3S)-3-Isopropylmalate => 4-Methyl-2-oxopentanoate. (2R,3S)-3-Isopropylmalate + NAD+ <=> (2S)-2-Isopropyl-3-oxosuccinate + NADH + H+ (R04426, EC 1.1.1.85). Catalysed by 3-isopropylmalate dehydrogenase: A7J05_11210. Then: 4-Methyl-2-oxopentanoate + CO2 <=> (2S)-2-Isopropyl-3-oxosuccinate (R01652). Non-enzymatic.

## Isoleucine biosynthesis, pyruvate => 2-oxobutanoate (module M00535, partly present)
1) Pyruvate => (R)-2-Methylmalate. Reaction R07399. No gene is listed for this step.
2) (R)-2-Methylmalate => 2-Methylmaleate. (R)-2-Methylmalate <=> 2-Methylmaleate + H2O (R03896, EC 4.2.1.35). Catalysed by 3-isopropylmalate/(R)-2-methylmalate dehydratase large subunit: A7J05_03130, A7J05_11015; 3-isopropylmalate/(R)-2-methylmalate dehydratase small subunit: A7J05_03125, A7J05_11010.
3) 2-Methylmaleate => D-erythro-3-Methylmalate. 2-Methylmaleate + H2O <=> D-erythro-3-Methylmalate (R03898, EC 4.2.1.35). Catalysed by 3-isopropylmalate/(R)-2-methylmalate dehydratase large subunit: A7J05_03130, A7J05_11015; 3-isopropylmalate/(R)-2-methylmalate dehydratase small subunit: A7J05_03125, A7J05_11010.
4) D-erythro-3-Methylmalate => 2-Oxobutanoate. 2-Oxobutanoate + CO2 + NADH + H+ <=> D-erythro-3-Methylmalate + NAD+ (R00994, EC 1.1.1.85). Catalysed by 3-isopropylmalate dehydrogenase: A7J05_11210.

## Further reactions
L-Threonine => 2-Oxobutanoate. L-Threonine <=> 2-Oxobutanoate + Ammonia (R00996, EC 4.3.1.19). Catalysed by threonine dehydratase: A7J05_13870.
3-Methyl-2-oxobutanoic acid <=> L-Valine. L-Valine + Pyruvate <=> 3-Methyl-2-oxobutanoic acid + L-Alanine (R01215, EC 2.6.1.66). Catalysed by valine--pyruvate aminotransferase: A7J05_34685; alanine-synthesizing transaminase: A7J05_07735, A7J05_13760.
L-Leucine <=> 4-Methyl-2-oxopentanoate. L-Leucine + 2-Oxoglutarate <=> 4-Methyl-2-oxopentanoate + L-Glutamate (R01090, EC 2.6.1.42). Catalysed by branched-chain amino acid aminotransferase: A7J05_03120, A7J05_11205, A7J05_29365.

## Compounds on the reference map, across all species
Pyruvate; Acetyl-CoA; 2-Oxobutanoate; L-Leucine; 3-Methyl-2-oxobutanoic acid; L-Valine; L-Threonine; 4-Methyl-2-oxopentanoate; L-Isoleucine; (S)-3-Methyl-2-oxopentanoic acid; 2-Methylmaleate; alpha-Isopropylmalate; (R)-2-Methylmalate; 2-Isopropylmaleate; 3-Hydroxy-3-methyl-2-oxobutanoic acid; (2S)-2-Isopropyl-3-oxosuccinate; (R)-2,3-Dihydroxy-3-methylbutanoate; (2R,3S)-3-Isopropylmalate; (S)-2-Aceto-2-hydroxybutanoate; (R)-2,3-Dihydroxy-3-methylpentanoate; (S)-2-Acetolactate; D-erythro-3-Methylmalate; (R)-3-Hydroxy-3-methyl-2-oxopentanoate

## Modules complete in this genome
Valine/isoleucine biosynthesis, pyruvate => valine / 2-oxobutanoate => isoleucine (M00019)
Isoleucine biosynthesis, threonine => 2-oxobutanoate => isoleucine (M00570)
Leucine biosynthesis, 2-oxoisovalerate => 2-oxoisocaproate (M00432)

## Related pathways
Glycine, serine and threonine metabolism; Valine, leucine and isoleucine degradation; Pyruvate metabolism
